Tyrosine metabolism in Methyloceanibacter superfactus R 67175
Subsystem of EMBL GEMs Methyloceanibacter superfactus R 67175, a genome-scale metabolic model of Methyloceanibacter superfactus R 67175. It holds 3 reactions and 1 gene.
The model file names no subsystems; reactions are grouped by the subsystem or pathway that their identifiers have in BiGG, VMH, KEGG or MetaCyc, so a group may be only a fragment of its pathway.

1. 5 carboxymethyl 2 hydroxymuconate delta isomerase (5CM2HMUDI), EC 5.3.3.10
   5-Carboxymethyl-2-hydroxymuconate → 5-Carboxy-2-oxohept-3-enedioate  (cytosol)

2. 2-hydroxyhepta-2,4-diene-1,7-dioate isomerase (HHDDI)
   2-Hydroxyhepta-2-4-dienedioate ⇌ 2-Oxohept-3-ene-1,7-dioate  (cytosol)
   Genes: WP_069440803.1

3. 2-oxo-hept-3-ene-1,7-dioate hydratase (OHEDH), EC 4.2.1.-
   H2O + 2-Oxohept-3-ene-1,7-dioate → 2,4-Dihydroxyhept-2-enedioate  (cytosol)